Organism: Mesorhizobium zhangyense. Proteins placed by automatic annotation (unreviewed entries).

Member: 3-deoxy-8-phosphooctulonate synthase (EC 2.5.1.55). Genes: kdsA (G6N74_02835, A0A7C9V9X2)
  D-arabinose 5-phosphate + phosphoenolpyruvate + H2O = 3-deoxy-alpha-D-manno-2-octulosonate-8-phosphate + phosphate [RHEA:14053]

Pathway: lipopolysaccharide biosynthesis (bacterial outer membrane biogenesis) in Mesorhizobium zhangyense.
